N(7)-methylguanine-tRNA biosynthesis in Chryseobacterium hagamense

Class: tRNA modification. Proteins placed by automatic annotation (unreviewed entries).

Member: tRNA (guanine(46)-N(7))-methyltransferase (EC 2.1.1.33). Genes: trmB (CHA01nite_31630, A0A511YQE7)
  guanosine(46) in tRNA + S-adenosyl-L-methionine = N(7)-methylguanosine(46) in tRNA + S-adenosyl-L-homocysteine [RHEA:42708]
